# D-Amino acid metabolism - Gibbsiella quercinecans
KEGG pathway gqu00470
Organism: Gibbsiella quercinecans (Prokaryotes > Bacteria > Enterobacteria > Gibbsiella)
Derived from the reference map by orthology, which does not show that the pathway is active here.
Class: Metabolism > Metabolism of other amino acids

## Reactions
  cis-4-Hydroxy-D-proline => 1-Pyrroline-4-hydroxy-2-carboxylate. cis-4-Hydroxy-D-proline + Acceptor <=> 1-Pyrroline-4-hydroxy-2-carboxylate + Reduced acceptor (R11428, EC 1.5.99.-). Catalysed by D-hydroxyproline dehydrogenase subunit gamma: AWC35_14560.
  D-Ornithine <=> 5-Amino-2-oxopentanoic acid. D-Ornithine + 2-Oxo acid <=> 5-Amino-2-oxopentanoic acid + D-Amino acid (R02459, EC 2.6.1.21). Catalysed by D-alanine transaminase: AWC35_20870, AWC35_21325.
  D-Arginine <=> 5-Guanidino-2-oxopentanoate. D-Arginine + 2-Oxo acid <=> 5-Guanidino-2-oxopentanoate + D-Amino acid (R02924, EC 2.6.1.21). Catalysed by D-alanine transaminase: AWC35_20870, AWC35_21325.
  L-Arginine <=> D-Arginine (R00567, EC 5.1.1.10). Catalysed by amino-acid racemase: AWC35_19145; amino-acid racemase: AWC35_02940.
  L-Alanine <=> D-Alanine (R00401, EC 5.1.1.1). Catalysed by alanine racemase: AWC35_00300, alr (AWC35_13620).
  D-Alanine <=> Pyruvate. D-Alanine + 2-Oxoglutarate <=> Pyruvate + D-Glutamate (R01148, EC 2.6.1.21). Catalysed by D-alanine transaminase: AWC35_20870, AWC35_21325.
  D-Alanine => D-Alanyl-D-alanine. ATP + 2 D-Alanine <=> ADP + Orthophosphate + D-Alanyl-D-alanine (R01150, EC 6.3.2.4). Catalysed by D-alanine-D-alanine ligase: ddl (AWC35_08515), AWC35_04955.
  D-Alanine <=> Pyruvate. D-Amino acid + Pyruvate <=> 2-Oxo acid + D-Alanine (R01344, EC 2.6.1.21). Catalysed by D-alanine transaminase: AWC35_20870, AWC35_21325.
  L-Aspartate <=> D-Aspartate (R00491, EC 5.1.1.13). Catalysed by aspartate racemase: AWC35_03520.
  L-Glutamine <=> D-Glutamine (R00579, EC 5.1.1.10). Catalysed by amino-acid racemase: AWC35_19145; amino-acid racemase: AWC35_02940.
  D-Glutamine => D-Glutamate. D-Glutamine + H2O <=> D-Glutamate + Ammonia (R01579, EC 3.5.1.2). Catalysed by glutaminase: AWC35_15770.
  D-Glutamate => UDP-N-acetylmuramoyl-L-alanyl-D-glutamate. ATP + UDP-N-acetylmuramoyl-L-alanine + D-Glutamate <=> ADP + Orthophosphate + UDP-N-acetylmuramoyl-L-alanyl-D-glutamate (R02783, EC 6.3.2.9). Catalysed by UDP-N-acetylmuramoylalanine--D-glutamate ligase: murD (AWC35_08535).
  D-Glutamate => N-Acetyl-D-glutamate. D-Glutamate + Acetyl-CoA <=> N-Acetyl-D-glutamate + CoA (R13096, EC 2.3.1.-). Catalysed by D-glutamate N-acetyltransferase: AWC35_20880.
  N-Acetyl-D-glutamate <=> N-Acetyl-L-glutamate (R13097, EC 5.1.1.25). Catalysed by L-Ala-D/L-Glu epimerase / N-acetyl-D-glutamate racemase: AWC35_20875, AWC35_23885.
  L-Glutamate <=> D-Glutamate (R00260, EC 5.1.1.3). Catalysed by glutamate racemase: AWC35_12275.
  L-Serine <=> D-Serine (R00589, EC 5.1.1.10). Catalysed by amino-acid racemase: AWC35_19145; amino-acid racemase: AWC35_02940.
  D-Serine <=> Pyruvate. D-Serine <=> Pyruvate + Ammonia (R00221, EC 4.3.1.18). Catalysed by D-serine dehydratase: AWC35_18195.
  L-Ornithine <=> D-Ornithine (R00672, EC 5.1.1.10). Catalysed by amino-acid racemase: AWC35_19145; amino-acid racemase: AWC35_02940.
  D-Phenylalanine => Phenylpyruvate. D-Phenylalanine + H2O + Quinone <=> Phenylpyruvate + Ammonia + Hydroquinone (R01374, EC 1.4.5.1). Catalysed by D-amino-acid dehydrogenase: AWC35_00305.
  D-Phenylalanine <=> Phenylpyruvate. D-Phenylalanine + 2-Oxoglutarate <=> Phenylpyruvate + D-Glutamate (R01582, EC 2.6.1.21). Catalysed by D-alanine transaminase: AWC35_20870, AWC35_21325.
  L-Cysteine <=> D-Cysteine (R00903, EC 5.1.1.10). Catalysed by amino-acid racemase: AWC35_19145; amino-acid racemase: AWC35_02940.
  D-Cysteine => Pyruvate. D-Cysteine + H2O <=> Hydrogen sulfide + Ammonia + Pyruvate (R01874, EC 4.4.1.15). Catalysed by D-cysteine desulfhydrase: AWC35_22020.
  LL-2,6-Diaminoheptanedioate <=> meso-2,6-Diaminoheptanedioate (R02735, EC 5.1.1.7). Catalysed by diaminopimelate epimerase: dapF (AWC35_10670), AWC35_04900.
  meso-2,6-Diaminoheptanedioate => L-Lysine. meso-2,6-Diaminoheptanedioate <=> L-Lysine + CO2 (R00451, EC 4.1.1.20). Catalysed by diaminopimelate decarboxylase: AWC35_16515.
  L-Lysine <=> D-Lysine (R00460, EC 5.1.1.10). Catalysed by amino-acid racemase: AWC35_19145; amino-acid racemase: AWC35_02940.
  D-Lysine => 6-Amino-2-oxohexanoate. D-Lysine + 2-Oxo acid <=> 6-Amino-2-oxohexanoate + D-Amino acid (R02851, EC 2.6.1.21). Catalysed by D-alanine transaminase: AWC35_20870, AWC35_21325.

## Compounds on the reference map, across all species
Pyruvate; L-Glutamate; 2-Oxoglutarate; Oxaloacetate; Glycine; L-Alanine; L-Lysine; L-Aspartate; L-Arginine; L-Glutamine; L-Serine; L-Methionine; L-Ornithine; L-Phenylalanine; Acetaldehyde; L-Cysteine; D-Alanine; Putrescine; L-Histidine; L-Proline; Phenylpyruvate; L-Threonine; D-Glutamate; D-Aspartate; 5-Aminopentanoate; 2,5-Dioxopentanoate; D-Ornithine; N-Acetyl-L-glutamate; LL-2,6-Diaminoheptanedioate; meso-2,6-Diaminoheptanedioate; UDP-N-acetylmuramoyl-L-alanyl-D-glutamate; D-Lysine; D-Serine; D-Proline; D-Arginine; D-Cysteine; D-Glutamine; D-Threonine; D-Methionine; D-Alanyl-D-alanine; 5-Amino-2-oxopentanoic acid; Hydroxyproline; 4-Methylthio-2-oxobutanoic acid; Bacitracin; Cadaverine; D-Lombricine; 5-Oxo-D-proline; D-Phenylalanine; N-Phospho-D-lombricine; 6-Amino-2-oxohexanoate; 2-Amino-4-oxopentanoic acid; cis-4-Hydroxy-D-proline; 1-Pyrroline-2-carboxylate; 5-Guanidino-2-oxopentanoate; 5-D-Glutamyl-D-glutamyl-peptide; (2R,4S)-2,4-Diaminopentanoate; O-D-Alanyl-poly(ribitol phosphate); 1-Pyrroline-4-hydroxy-2-carboxylate; D-Alanyl-alanyl-poly(glycerolphosphate); (2R,5S)-2,5-Diaminohexanoate; N-Acetyl-D-phenylalanine; 2-Amino-5-oxohexanoate; Linatine; 2-Oxo-4-hydroxy-5-aminovalerate; Pyrrole-2-carboxylate; D-Histidine; Staphylopine; (2S)-2-Amino-4-{[(1R)-1-carboxy-2-(1H-imidazol-4-yl)ethyl]amino}butanoate; N-Acetyl-D-glutamate

## Related pathways
  Glycolysis / Gluconeogenesis; Citrate cycle (TCA cycle); Alanine, aspartate and glutamate metabolism; Glycine, serine and threonine metabolism; Cysteine and methionine metabolism; Lysine biosynthesis; Lysine degradation; Arginine and proline metabolism; Histidine metabolism; Phenylalanine metabolism; Peptidoglycan biosynthesis; Pyruvate metabolism
